A KEGG organism pathway
Organism: Sulfurospirillum deleyianum (Prokaryotes > Bacteria > Campylobacterota > Sulfurospirillum)
Derived from the reference map by orthology, which does not show that the pathway is active here.

Reaction sequence 1
(1) Phosphatidate => CDP-diacylglycerol. CTP + Phosphatidate <=> Diphosphate + CDP-diacylglycerol (R01799, EC 2.7.7.41). Catalysed by phosphatidate cytidylyltransferase: Sdel_2250.
(2) CDP-diacylglycerol => Phosphatidylserine. CDP-diacylglycerol + L-Serine <=> CMP + Phosphatidylserine (R01800, EC 2.7.8.8). Catalysed by CDP-diacylglycerol---serine O-phosphatidyltransferase: Sdel_1759.
(3) Phosphatidylserine => Phosphatidylethanolamine. Phosphatidylserine <=> Phosphatidylethanolamine + CO2 (R02055, EC 4.1.1.65). Catalysed by phosphatidylserine decarboxylase: Sdel_0749, Sdel_1760.

Further reactions
  1,2-Diacyl-sn-glycerol => Phosphatidate. ATP + 1,2-Diacyl-sn-glycerol <=> ADP + Phosphatidate (R02240, EC 2.7.1.107). Catalysed by diacylglycerol kinase (ATP): Sdel_0094.
  Phosphatidylcholine => 1-Acyl-sn-glycero-3-phosphocholine. Phosphatidylcholine + H2O <=> 1-Acyl-sn-glycero-3-phosphocholine + Fatty acid (R01315, EC 3.1.1.4). Catalysed by phospholipase A1/A2: Sdel_2263.
  Phosphatidylcholine => 2-Acyl-sn-glycero-3-phosphocholine. Phosphatidylcholine + H2O <=> 2-Acyl-sn-glycero-3-phosphocholine + Fatty acid (R01316, EC 3.1.1.32). Catalysed by phospholipase A1/A2: Sdel_2263.
  sn-Glycerol 3-phosphate <=> Glycerone phosphate. sn-Glycerol 3-phosphate + NAD+ <=> Glycerone phosphate + NADH + H+ (R00842, EC 1.1.1.94). Catalysed by glycerol-3-phosphate dehydrogenase (NAD(P)+): Sdel_1130.
  1-Acyl-sn-glycerol 3-phosphate => Phosphatidate. Phosphatidate + CoA <=> 1-Acyl-sn-glycerol 3-phosphate + Acyl-CoA (R02241, EC 2.3.1.51). Catalysed by 1-acyl-sn-glycerol-3-phosphate acyltransferase: Sdel_1406.
  sn-Glycerol 3-phosphate <=> Glycerone phosphate. sn-Glycerol 3-phosphate + NADP+ <=> Glycerone phosphate + NADPH + H+ (R00844, EC 1.1.1.94). Catalysed by glycerol-3-phosphate dehydrogenase (NAD(P)+): Sdel_1130.
  sn-Glycerol 3-phosphate => 1-Acyl-sn-glycerol 3-phosphate. Acyl phosphate + sn-Glycerol 3-phosphate <=> 1-Acyl-sn-glycerol 3-phosphate + Orthophosphate (R12241, EC 2.3.1.275). Catalysed by acyl phosphate:glycerol-3-phosphate acyltransferase: Sdel_0237.
  Phosphatidylserine => 2-Acyl-sn-glycero-3-phosphoserine. Phosphatidylserine + H2O <=> 2-Acyl-sn-glycero-3-phosphoserine + Fatty acid (R04034, EC 3.1.1.32). Catalysed by phospholipase A1/A2: Sdel_2263.
  Phosphatidylethanolamine => 1-Acyl-sn-glycero-3-phosphoethanolamine. Phosphatidylethanolamine + H2O <=> 1-Acyl-sn-glycero-3-phosphoethanolamine + Fatty acid (R02053, EC 3.1.1.4). Catalysed by phospholipase A1/A2: Sdel_2263.
  Phosphatidylethanolamine => 2-Acyl-sn-glycero-3-phosphoethanolamine. Phosphatidylethanolamine + H2O <=> 2-Acyl-sn-glycero-3-phosphoethanolamine + Fatty acid (R02054, EC 3.1.1.32). Catalysed by phospholipase A1/A2: Sdel_2263.
  CDP-diacylglycerol => Phosphatidylglycerophosphate. CDP-diacylglycerol + sn-Glycerol 3-phosphate <=> CMP + Phosphatidylglycerophosphate (R01801, EC 2.7.8.5). Catalysed by CDP-diacylglycerol---glycerol-3-phosphate 3-phosphatidyltransferase: Sdel_1060.
  Phosphatidylglycerophosphate => Phosphatidylglycerol. Phosphatidylglycerophosphate + H2O <=> Phosphatidylglycerol + Orthophosphate (R02029, EC 3.1.3.27). Catalysed by phosphatidylglycerophosphatase A: Sdel_1710.

Name of this pathway: Glycerophospholipid metabolism - Sulfurospirillum deleyianum
KEGG pathway sdl00564
Class: Metabolism > Lipid metabolism

Modules complete in this genome
  Phosphatidylethanolamine (PE) biosynthesis, PA => PS => PE (M00093)
